# Relaxin signaling pathway - Oryctolagus cuniculus (rabbit)
KEGG pathway ocu04926
Organism: Oryctolagus cuniculus (rabbit) (Eukaryotes > Animals > Mammals > Lagomorpha)
Projected from a reference pathway through KEGG orthologs, so not all of it need apply to this organism.
Class: Organismal Systems > Endocrine system

Human relaxin-2 ("relaxin"), originally identified as a peptidic hormone of pregnancy, is now known to exert a range of pleiotropic effects including vasodilatory, anti-fibrotic and angiogenic effects in both males and females. It belongs to the so-called relaxin peptide family which includes the insulin-like peptides INSL3 and INSL5, and relaxin-3 (H3) as well as relaxin. INSL3 has clearly defined specialist roles in male and female reproduction, relaxin-3 is primarily a neuropeptide involved in stress and metabolic control, and INSL5 is widely distributed particularly in the gastrointestinal tract. These members of relaxin peptide family exert such effects binding to different kinds of receptors, classified as relaxin family peptide (RXFP) receptors: RXFP1, RXFP2, RXFP3, and RXFP4. These G protein-coupled receptors predominantly bind relaxin, INSL3, relaxin-3, and INSL-5, respectively. RXFP1 activates a wide spectrum of signaling pathways to generate second messengers that include cAMP and nitric oxide, whereas RXFP2 activates a subset of these pathways. Both RXFP3 and RXFP4 inhibit cAMP production, and RXFP3 activate MAP kinases.

Interactions and regulation (reference wiring, genes placed by orthology)
- Key: -> activation, -| inhibition, => induced expression, =| repressed expression, --- binding, -+- dissociation, ..> indirect effect, -/- lost interaction, ... state change.
- RLN1 group (RLN1, 108178086 [RLN1_2], 100341333 [RLN1_2], 100346250 [RLN1_2], 100346509 [RLN1_2], 100347029 [RLN1_2], 108175413 [RLN1_2]) -> RXFP1
- RXFP1 --- GNAO1; GNAS/100346323 [GNAS]; GNAI1/GNAI3/GNAI2
- GNAO1 -| ADCY5
- GNAO1 --- GNB1 group (GNB1, GNB2, GNB3, GNB4, GNB5, GNG2, GNG3, GNG4, GNG8, GNG10, GNG11, GNG14, GNG12, GNG13, GNGT1, GNGT2, 127489280 [GNB1], 108178480 [GNG5])
- ADCY5 -> 3',5'-Cyclic AMP
- 3',5'-Cyclic AMP -> PRKACA/PRKACB
- PRKACA/PRKACB -> CREB1 group (CREB1, ATF2, ATF4, CREB3L4, CREB3L2, CREB3L1, CREB3, CREB5, ATF6B, 127493063 [ATF6B]); NFKBIA (phosphorylation)
- CREB1 group => VEGFA group (VEGFA, VEGFB, VEGFC, VEGFD)
- NFKBIA -+- NFKB1/RELA
- NFKB1/RELA => VEGFA group; NOS2; MMP2/MMP9
- GNB1 group -> PIK3CD group (PIK3CD, PIK3CB, PIK3CA, PIK3R1, PIK3R3)
- PIK3CD group -> Phosphatidylinositol-3,4,5-trisphosphate
- PIK3CD group -> RAF1 (indirect effect)
- Phosphatidylinositol-3,4,5-trisphosphate -> AKT2/AKT3/AKT1; PRKCZ
- PRKCZ -> ADCY5 (indirect effect)
- AKT2/AKT3/AKT1 -> NOS3/127493711 [NOS3] (phosphorylation)
- NOS3/127493711 [NOS3] -> Nitric oxide
- Nitric oxide => MMP1; MMP9; MMP2; MMP13 (indirect effect)
- Nitric oxide -| SMAD2
- SMAD2 => ACTA2; COL1A1 group (COL1A1, COL1A2, COL3A1, COL4A1, COL4A2, COL4A6, COL4A5, COL4A4, COL4A3)
- RAF1 -> MAP2K1/127489461 [MAP2K1] (phosphorylation)
- MAP2K1/127489461 [MAP2K1] -> MAPK1/MAPK3 (phosphorylation)
- MAPK1/MAPK3 => VEGFA group; MMP2/MMP9; NOS1 (indirect effect)
- GNAS/100346323 [GNAS] -> ADCY5
- GNAS/100346323 [GNAS] --- GNB1 group
- GNAI1/GNAI3/GNAI2 --- GNB1 group
- MMP2 -> EDN1
- EDN1 -> EDNRB
- EDNRB --- GNAO1; GNAI1/GNAI3/GNAI2
- MMP9 -> EDN1
- NOS1 -> Nitric oxide
- NOS2 -> Nitric oxide
- TGFB1/100352301 [TGFB1]/103345448 [TGFB1] -> the complex of TGFBR1 + TGFBR2
- the complex of TGFBR1 + TGFBR2 -> SMAD2
- RLN1 group -> RXFP2
- RXFP2 --- GNAO1; GNAS/100346323 [GNAS]
- GNAO1 -| ADCY2 group (ADCY2, ADCY3, ADCY4, ADCY5, ADCY6, ADCY7, ADCY8, ADCY9, 103347035 [ADCY1])
- ADCY2 group -> 3',5'-Cyclic AMP
- GNAS/100346323 [GNAS] -> ADCY2 group
- RLN3 -> RXFP3
- RXFP3 --- GNAO1; GNAI1/GNAI3/GNAI2; ARRB2/ARRB1
- RXFP3 -> EGFR (indirect effect)
- GNB1 group -> PLCB2 group (PLCB2, PLCB4, PLCB1, PLCB3)
- PLCB2 group -> PRKCA (indirect effect)
- PRKCA -> NFKBIA (indirect effect)
- PRKCA -> MAP2K4/MAP2K7; HRAS group (HRAS, KRAS, NRAS, 127489236 [KRAS])
- HRAS group -> RAF1
- MAPK1/MAPK3 -> JUN/FOS
- MAP2K4/MAP2K7 -> MAPK12 group (MAPK12, MAPK11, MAPK13, MAPK14); MAPK8/MAPK9/MAPK10 (phosphorylation)
- MAPK8/MAPK9/MAPK10 -> JUN/FOS (phosphorylation)
- MAPK12 group -> JUN/FOS (phosphorylation)
- PIK3CD group -> SRC
- SRC -> SHC1/SHC3/SHC4
- SHC1/SHC3/SHC4 -> SOS1/SOS2
- SOS1/SOS2 -> HRAS group
- GNAI1/GNAI3/GNAI2 -| ADCY2 group
- EGFR -> GRB2
- GRB2 -> SHC1/SHC3/SHC4
- INSL5 -> RXFP4
- RXFP4 --- GNAO1; GNAI1/GNAI3/GNAI2
- PLCB2 group -> D-myo-Inositol 1,4,5-trisphosphate; Diacylglycerol

Genes
- 108178086: prorelaxin-like [K21998]
- RLN1 (100009160): relaxin 1 [K21998]
- 100341333: relaxin-like protein SQ10 [K21998]
- 100346250: relaxin-like protein SQ10 [K21998]
- 100346509: relaxin-like protein SQ10 [K21998]
- 100347029: relaxin-like protein SQ10 [K21998]
- 108175413: relaxin-like protein SQ10 [K21998]
- RXFP1 (100345713): relaxin/insulin like family peptide receptor 1 [K04306]
- GNAO1 (100342283): G protein subunit alpha o1 [K04534]
- GNAI1 (100338391): G protein subunit alpha i1 [K04630]
- GNAI3 (100359147): G protein subunit alpha i3 [K04630]
- GNAI2 (100339066): G protein subunit alpha i2 [K04630]
- GNAS (100008904): GNAS complex locus [K04632]
- 100346323: neuroendocrine secretory protein 55-like [K04632]
- GNB1 (100337783): G protein subunit beta 1 [K04536]
- 127489280: guanine nucleotide-binding protein G(I)/G(S)/G(T) subunit beta-1 [K04536]
- GNB2 (100356799): G protein subunit beta 2 [K04537]
- GNB3 (100346625): G protein subunit beta 3 [K07825]
- GNB4 (100338332): G protein subunit beta 4 [K04538]
- GNB5 (100008941): G protein subunit beta 5 [K04539]
- GNG2 (100352954): G protein subunit gamma 2 [K07826]
- GNG3 (100348350): G protein subunit gamma 3 [K04540]
- GNG4 (103350926): G protein subunit gamma 4 [K04541]
- 108178480: guanine nucleotide-binding protein G(I)/G(S)/G(O) subunit gamma-5 [K04542]
- GNG8 (100355417): G protein subunit gamma 8 [K04544]
- GNG10 (108177128): G protein subunit gamma 10 [K04545]
- GNG11 (100342201): G protein subunit gamma 11 [K04546]
- GNG14 (108176185): guanine nucleotide-binding protein G(I)/G(S)/G(O) subunit gamma-7 [K04347]
- GNG12 (103350153): G protein subunit gamma 12 [K04347]
- GNG13 (127489712): guanine nucleotide-binding protein G(I)/G(S)/G(O) subunit gamma-13 [K04547]
- GNGT1 (100342450): G protein subunit gamma transducin 1 [K04548]
- GNGT2 (108178552): G protein subunit gamma transducin 2 [K04549]
- ADCY5 (100009315): adenylate cyclase 5 [K08045; EC 4.6.1.1]
- PRKACA (100008815): protein kinase cAMP-activated catalytic subunit alpha [K04345; EC 2.7.11.11]
- PRKACB (100342212): protein kinase cAMP-activated catalytic subunit beta [K04345; EC 2.7.11.11]
- CREB1 (100351999): cAMP responsive element binding protein 1 [K05870]
- ATF2 (100355367): activating transcription factor 2 [K04450]
- ATF4 (100339383): activating transcription factor 4 [K04374]
- CREB3L4 (100358175): cAMP responsive element binding protein 3 like 4 [K09048]
- CREB3L2 (100343130): cAMP responsive element binding protein 3 like 2 [K09048]
- CREB3L1 (100345475): cAMP responsive element binding protein 3 like 1 [K09048]
- CREB3 (100357876): cAMP responsive element binding protein 3 [K09048]
- CREB5 (100357483): cAMP responsive element binding protein 5 [K09047]
- ATF6B (100357489): activating transcription factor 6 beta [K09049]
- 127493063: cyclic AMP-dependent transcription factor ATF-6 beta-like isoform X1 [K09049]
- VEGFA (100008899): vascular endothelial growth factor [K05448]
- VEGFB (127487461): vascular endothelial growth factor B [K16858]
- VEGFC (100338211): vascular endothelial growth factor [K05449]
- VEGFD (100338090): vascular endothelial growth factor [K05449]
- NFKBIA (100357341): NFKB inhibitor alpha [K04734]
- NFKB1 (100349426): nuclear factor kappa [K02580]
- RELA (127485184): transcription factor p65 isoform X1 [K04735]
- NOS2 (100008833): nitric oxide synthase 2 [K13241; EC 1.14.13.39]
- PIK3CD (100348663): phosphatidylinositol-4,5-bisphosphate 3-kinase catalytic subunit delta [K00922; EC 2.7.1.153]
- PIK3CB (100345181): phosphatidylinositol-4,5-bisphosphate 3-kinase catalytic subunit beta [K00922; EC 2.7.1.153]
- PIK3CA (100337822): phosphatidylinositol-4,5-bisphosphate 3-kinase catalytic subunit alpha [K00922; EC 2.7.1.153]
- PIK3R1 (100357841): phosphoinositide-3-kinase regulatory subunit 1 [K02649]
- PIK3R3 (100345250): phosphatidylinositol 3-kinase regulatory subunit gamma [K02649]
- PRKCZ (100009538): protein kinase [K18952; EC 2.7.11.13]
- RAF1 (100347407): Raf-1 proto-oncogene, serine/threonine kinase [K04366; EC 2.7.11.1]
- MAP2K1 (100009316): mitogen-activated protein kinase kinase 1 [K04368; EC 2.7.12.2]
- 127489461: LOW QUALITY PROTEIN: dual specificity mitogen-activated protein kinase kinase 1-like [K04368; EC 2.7.12.2]
- MAPK1 (100347345): mitogen-activated protein kinase 1 [K04371; EC 2.7.11.24]
- MAPK3 (100348561): mitogen-activated protein kinase 3 [K04371; EC 2.7.11.24]
- MMP2 (100009000): 72 kDa type IV collagenase precursor [K01398; EC 3.4.24.24]
- MMP9 (100008993): matrix metallopeptidase 9 [K01403; EC 3.4.24.35]
- AKT2 (100342852): AKT serine/threonine kinase 2 [K04456; EC 2.7.11.1]
- AKT3 (100353706): AKT serine/threonine kinase 3 [K04456; EC 2.7.11.1]
- AKT1 (127486116): RAC-alpha serine/threonine-protein kinase isoform X1 [K04456; EC 2.7.11.1]
- NOS3 (100009498): nitric oxide synthase 3 [K13242; EC 1.14.13.39]
- 127493711: nitric oxide synthase, endothelial isoform X1 [K13242; EC 1.14.13.39]
- NOS1 (100009243): nitric oxide synthase 1 [K13240; EC 1.14.13.39]
- EDN1 (100009270): endothelin 1 [K16366]
- EDNRB (100009477): endothelin receptor type [K04198]
- MMP1 (100009110): interstitial collagenase precursor [K01388; EC 3.4.24.7]
- MMP13 (100008685): collagenase 3 precursor [K07994; EC 3.4.24.-]
- 100352301: transforming growth factor beta-1 [K13375]
- 103345448: transforming growth factor beta-1 [K13375]
- TGFB1 (100008645): transforming growth factor beta-1 [K13375]
- TGFBR1 (100345812): transforming growth factor beta receptor 1 [K04674; EC 2.7.11.30]
- TGFBR2 (100344335): transforming growth factor beta receptor 2 [K04388; EC 2.7.11.30]
- SMAD2 (100359137): SMAD family member 2 [K04500]
- ACTA2 (100009271): actin, alpha 2, smooth muscle, aorta [K12313]
- COL1A1 (100347598): collagen type I alpha 1 chain [K06236]
- COL1A2 (100008997): collagen type I alpha 2 chain [K06236]
- COL3A1 (100009177): collagen alpha-1(III) chain [K19720]
- COL4A1 (100358256): collagen type IV alpha 1 chain [K06237]
- COL4A2 (100358522): collagen type IV alpha 2 chain [K06237]
- COL4A6 (100338437): collagen type IV alpha 6 chain [K06237]
- COL4A5 (100357427): collagen type IV alpha 5 chain [K06237]
- COL4A4 (100357900): collagen type IV alpha 4 chain [K06237]
- COL4A3 (108176892): collagen type IV alpha 3 chain [K06237]
- RXFP2 (100354567): relaxin/insulin like family peptide receptor 2 [K04307]
- RLN3 (100144339): relaxin 3 [K22000]
- RXFP3 (100356882): relaxin/insulin like family peptide receptor 3 [K08397]
- 103347035: adenylate cyclase type 1 [K08041; EC 4.6.1.1]
- ADCY2 (100009201): adenylate cyclase 2 [K08042; EC 4.6.1.1]
- ADCY3 (100343958): adenylate cyclase 3 [K08043; EC 4.6.1.1]
- ADCY4 (100346742): adenylate cyclase 4 [K08044; EC 4.6.1.1]
- ADCY6 (100354934): adenylate cyclase 6 [K08046; EC 4.6.1.1]
- ADCY7 (100357357): adenylate cyclase 7 [K08047; EC 4.6.1.1]
- ADCY8 (100337882): adenylate cyclase 8 [K08048; EC 4.6.1.1]
- ADCY9 (100340877): adenylate cyclase 9 [K08049; EC 4.6.1.1]
- PLCB2 (100348672): phospholipase [K05858; EC 3.1.4.11]
- PLCB4 (100350395): phospholipase [K05858; EC 3.1.4.11]
- PLCB1 (100341512): phospholipase [K05858; EC 3.1.4.11]
- PLCB3 (103347536): 1-phosphatidylinositol 4,5-bisphosphate phosphodiesterase beta-3 [K05858; EC 3.1.4.11]
- PRKCA (100037720): protein kinase [K02677; EC 2.7.11.13]
- MAP2K4 (100344852): mitogen-activated protein kinase kinase 4 [K04430; EC 2.7.12.2]
- MAP2K7 (103345313): mitogen-activated protein kinase kinase 7 [K04431; EC 2.7.12.2]
- MAPK12 (100350614): mitogen-activated protein kinase 12 [K04441; EC 2.7.11.24]
- MAPK11 (103346035): mitogen-activated protein kinase 11 [K04441; EC 2.7.11.24]
- MAPK13 (100344161): mitogen-activated protein kinase 13 [K04441; EC 2.7.11.24]
- MAPK14 (100341695): mitogen-activated protein kinase 14 [K04441; EC 2.7.11.24]
- MAPK8 (100346929): mitogen-activated protein kinase 8 [K04440; EC 2.7.11.24]
- MAPK9 (100342664): mitogen-activated protein kinase 9 [K04440; EC 2.7.11.24]
- MAPK10 (100337999): mitogen-activated protein kinase 10 [K04440; EC 2.7.11.24]
- JUN (100008856): Jun proto-oncogene, AP-1 transcription factor subunit [K04448]
- FOS (100338345): Fos proto-oncogene, AP-1 transcription factor subunit [K04379]
- HRAS (127486605): GTPase HRas isoform X1 [K02833]
- KRAS (100347487): KRAS proto-oncogene, GTPase [K07827]
- 127489236: GTPase KRas-like [K07827]
- NRAS (100344241): neuroblastoma RAS viral oncogene homolog [K07828]
- SRC (100341599): SRC proto-oncogene, non-receptor tyrosine kinase [K05704; EC 2.7.10.2]
- SHC1 (100342812): SHC adaptor protein 1 [K06279]
- SHC3 (100353992): SHC adaptor protein 3 [K17448]
- SHC4 (100350676): SHC adaptor protein 4 [K17449]
- SOS1 (100356615): SOS Ras/Rac guanine nucleotide exchange factor 1 [K03099]
- SOS2 (100346391): SOS Ras/Rho guanine nucleotide exchange factor 2 [K03099]
- ARRB2 (100341204): arrestin beta 2 [K04439]
- ARRB1 (100009235): arrestin beta 1 [K04439]
- EGFR (100008806): epidermal growth factor receptor [K04361; EC 2.7.10.1]
- GRB2 (100342500): growth factor receptor bound protein 2 [K04364]
- INSL5 (100141505): insulin like 5 [K22001]
- RXFP4 (100347249): relaxin/insulin like family peptide receptor 4 [K08398]

Compounds on the reference map, across all species
Calcium cation; Diacylglycerol; Nitric oxide; 3',5'-Cyclic AMP; D-myo-Inositol 1,4,5-trisphosphate; Phosphatidylinositol-3,4,5-trisphosphate

Related pathways
- MAPK signaling pathway; Calcium signaling pathway; cAMP signaling pathway; NF-kappa B signaling pathway; PI3K-Akt signaling pathway; Vascular smooth muscle contraction; TGF-beta signaling pathway; VEGF signaling pathway

References
- Bathgate RA et al. Relaxin family peptides and their receptors. Physiol Rev 93:405-80 (2013) doi:10.1152/physrev.00001.2012
- Cernaro V et al. Relaxin: new pathophysiological aspects and pharmacological perspectives for an old protein. Med Res Rev 34:77-105 (2014) doi:10.1002/med.21277
- van der Westhuizen ET et al. Relaxin family peptide receptors--from orphans to therapeutic targets. Drug Discov Today 13:640-51 (2008) doi:10.1016/j.drudis.2008.04.002
- Halls ML et al. Relaxin family peptide receptors--former orphans reunite with their parent ligands to activate multiple signalling pathways. Br J Pharmacol 150:677-91 (2007) doi:10.1038/sj.bjp.0707140
- Bathgate RA et al. International Union of Pharmacology LVII: recommendations for the nomenclature of receptors for relaxin family peptides. Pharmacol Rev 58:7-31 (2006) doi:10.1124/pr.58.1.9
- Du XJ et al. Cardiovascular effects of relaxin: from basic science to clinical therapy. Nat Rev Cardiol 7:48-58 (2010) doi:10.1038/nrcardio.2009.198
- Nistri S and Bani D. Relaxin receptors and nitric oxide synthases: search for the missing link. Reprod Biol Endocrinol 1:5 (2003) doi:10.1186/1477-7827-1-5
- Samuel CS et al. Drugs of the future: the hormone relaxin. Cell Mol Life Sci 64:1539-57 (2007) doi:10.1007/s00018-007-6543-y
- Sasser JM. The emerging role of relaxin as a novel therapeutic pathway in the treatment of chronic kidney disease. Am J Physiol Regul Integr Comp Physiol 305:R559-65 (2013) doi:10.1152/ajpregu.00528.2012
- Sarwar M et al. The actions of relaxin on the human cardiovascular system. Br J Pharmacol 174:933-949 (2017) doi:10.1111/bph.13523
- Bathgate RA et al. Receptors for relaxin family peptides. Ann N Y Acad Sci 1041:61-76 (2005) doi:10.1196/annals.1282.010
- Chow BS et al. Relaxin signals through a RXFP1-pERK-nNOS-NO-cGMP-dependent pathway to up-regulate matrix metalloproteinases: the additional involvement of iNOS. PLoS One 7:e42714 (2012) doi:10.1371/journal.pone.0042714
- Samuel CS et al. 'Relaxin' the stiffened heart and arteries: the therapeutic potential for relaxin in the treatment of cardiovascular disease. Pharmacol Ther 112:529-52 (2006) doi:10.1016/j.pharmthera.2005.05.012
- Wilson SS et al. Relaxin: a novel agent for the treatment of acute heart failure. Pharmacotherapy 35:315-27 (2015) doi:10.1002/phar.1548
- Halls ML et al. Relaxin family peptide receptors RXFP1 and RXFP2 modulate cAMP signaling by distinct mechanisms. Mol Pharmacol 70:214-26 (2006) doi:10.1124/mol.105.021691
- Kocan M et al. Orthosteric, Allosteric and Biased Signalling at the Relaxin-3 Receptor RXFP3. Neurochem Res 41:610-9 (2016) doi:10.1007/s11064-015-1701-3
- van der Westhuizen ET et al. The relaxin family peptide receptor 3 activates extracellular signal-regulated kinase 1/2 through a protein kinase C-dependent mechanism. Mol Pharmacol 71:1618-29 (2007) doi:10.1124/mol.106.032763
